2-deoxy-D-ribose 1-phosphate degradation in Mycolicibacterium frederiksbergense

Class: Carbohydrate degradation. Proteins placed by automatic annotation (unreviewed entries).

Sub-pathway: D-glyceraldehyde 3-phosphate and acetaldehyde from 2-deoxy-alpha-D-ribose 1-phosphate
Step 2 of 2: deoxyribose-phosphate aldolase (EC 4.1.2.4). Genes: deoC (EXE63_32415, A0A6H0SCM7)
  2-deoxy-D-ribose 5-phosphate = D-glyceraldehyde 3-phosphate + acetaldehyde [RHEA:12821]
